Megasphaera stantonii AJH120
============================

Carbohydrate-active enzymes of this genome, by CAZy family (locus or protein name [GenBank protein]).
Taxonomy ID: 2144175
Lineage: cellular organisms; Bacteria; Bacillati; Bacillota; Negativicutes; Veillonellales; Veillonellaceae; Megasphaera
Glycoside Hydrolases (GH) in 8 proteins; GlycosylTransferases (GT) in 26 proteins; Carbohydrate Esterases (CE) in 3 proteins; Carbohydrate-Binding Modules (CBM) in 3 proteins

GH3
  DKB62_07445 [AXL21407.1]
GH18
  DKB62_11410 [AXL22119.1]
GH23
  DKB62_01265 [AXL20307.1]
  DKB62_10775 [AXL22000.1]
GH170
  DKB62_05740 [AXL21107.1]
GT2
  DKB62_02360 [AXL22340.1]
  DKB62_11345 [AXL22106.1]
  DKB62_11200 [AXL22078.1]
  DKB62_04525 [AXL20889.1]
  DKB62_11365 (fragment) [AXL22110.1]
  DKB62_11250 (fragment) [AXL22087.1]
GT5
  DKB62_00045 [AXL20085.1]
GT8
  DKB62_11370 [AXL22111.1]
  DKB62_11245 [AXL22086.1]
  DKB62_11375 [AXL22112.1]
  DKB62_11350 [AXL22107.1]
GT9
  DKB62_02435 [AXL20516.1]
  DKB62_02430 [AXL20515.1]
GT19
  DKB62_09015 [AXL21692.1]
GT26
  DKB62_04540 [AXL20892.1]
GT28
  DKB62_02480 (MurG) [AXL20524.1]
  DKB62_00270 [AXL20124.1]
GT30
  DKB62_09025 [AXL21694.1]
GT35
  DKB62_00035 [AXL20083.1]
GT51
  DKB62_04595 [AXL20903.1]
  DKB62_08990 [AXL21687.1]
GT111
  DKB62_11185 [AXL22075.1]
GT119
  DKB62_08160 [AXL21540.1]
  DKB62_11685 [AXL22171.1]
GT121
  DKB62_11355 [AXL22108.1]
  DKB62_08980 [AXL22411.1]
CE4
  DKB62_04195 [AXL20835.1]
CE9
  DKB62_07440 (NagA) [AXL21406.1]
CE11
  DKB62_08995 (LpxC) (fragment) [AXL21688.1]
CBM34+GH13+GH77
  DKB62_00050 (MalQ) [AXL20086.1]
CBM48+GH13
  DKB62_00040 [AXL20084.1]
CBM50
  DKB62_09795 [AXL21832.1]